Tetrahydrofolate biosynthesis in Zopfia rhizophila CBS 207.26

Class: Cofactor biosynthesis. Proteins placed by automatic annotation (unreviewed entries).

Sub-pathway: 4-aminobenzoate from chorismate
Step 1 of 2: aminodeoxychorismate synthase (EC 2.6.1.85). Genes: K469DRAFT_727788 (A0A6A6DXP6)
  chorismate + L-glutamine = 4-amino-4-deoxychorismate + L-glutamate [RHEA:11672]

Sub-pathway: 7,8-dihydrofolate from 2-amino-4-hydroxy-6-hydroxymethyl-7,8-dihydropteridine diphosphate and 4-aminobenzoate
Step 1 of 2: dihydropteroate synthase (EC 2.5.1.15); 2-amino-4-hydroxy-6-hydroxymethyldihydropteridine diphosphokinase (EC 2.7.6.3); dihydroneopterin aldolase (EC 4.1.2.25). Genes: K469DRAFT_703276 (A0A6A6EFM0)
  (7,8-dihydropterin-6-yl)methyl diphosphate + 4-aminobenzoate = 7,8-dihydropteroate + diphosphate [RHEA:19949]
  6-hydroxymethyl-7,8-dihydropterin + ATP = (7,8-dihydropterin-6-yl)methyl diphosphate + AMP + H(+) [RHEA:11412]
  7,8-dihydroneopterin = 6-hydroxymethyl-7,8-dihydropterin + glycolaldehyde [RHEA:10540]

Not placed at a step:
Other members. Genes: K469DRAFT_740282 (A0A6A6DRY2), K469DRAFT_557044 (A0A6A6EHE2)
